TCA cycle in Mycoplasma canis PG 14
Subsystem of EMBL GEMs Mycoplasma canis PG 14, a genome-scale metabolic model of Mycoplasma canis PG 14. It holds 3 reactions and 1 gene.
The model file names no subsystems; reactions are grouped by the subsystem or pathway that their identifiers have in BiGG, VMH, KEGG or MetaCyc, so a group may be only a fragment of its pathway.

1. Pyruvate carboxylase, EC 6.4.1.1
   ATP + Bicarbonate + Pyruvate -> ADP + H+ + Oxaloacetate + Phosphate  (cytosol)

2. Pyruvate dehydrogenase (dihydrolipoamide dehydrogenase) reversible, EC 1.8.1.4
   NAD+ + Dihydrolipoamide -> H+ + NADH + Lipoamide  (cytosol)
   Genes: WP_004794559.1

3. Oxoglutarate dehydrogenase (lipoamide), EC 1.2.4.2
   2-Oxoglutarate + H+ + Lipoamide <-> CO2 + S Succinyldihydrolipoamide  (cytosol)